Organism: Malus domestica
Source: MapMan bin assignment (PLAZA 5.0)

Genes assigned to this bin (2):
- MD05G1096300
- MD10G1102600

MapMan bin: RNA biosynthesis > RNA polymerase II-dependent transcription > transcription co-activation > MEDIATOR complex > head module > component MED28
Identifier: 15.3.4.4.1.9
Parent bin: RNA biosynthesis > RNA polymerase II-dependent transcription > transcription co-activation > MEDIATOR complex > head module
